C5-Branched dibasic acid metabolism - Dactylosporangium fulvum
KEGG pathway dfu00660
Organism: Dactylosporangium fulvum (Prokaryotes > Bacteria > Actinomycetota > Dactylosporangium)
Derived from the reference map by orthology, which does not show that the pathway is active here.
Class: Metabolism > Carbohydrate metabolism

Isoleucine biosynthesis, pyruvate => 2-oxobutanoate (module M00535, partly present)
1. Pyruvate => (R)-2-Methylmalate. Reaction R07399. No gene is listed for this step.
2. (R)-2-Methylmalate <=> 2-Methylmaleate. (R)-2-Methylmalate <=> 2-Methylmaleate + H2O (R03896, EC 4.2.1.35). Catalysed by 3-isopropylmalate/(R)-2-methylmalate dehydratase large subunit: leuC (Dfulv_07495); 3-isopropylmalate/(R)-2-methylmalate dehydratase small subunit: leuD (Dfulv_07500).
3. 2-Methylmaleate <=> D-erythro-3-Methylmalate. 2-Methylmaleate + H2O <=> D-erythro-3-Methylmalate (R03898, EC 4.2.1.35). Catalysed by 3-isopropylmalate/(R)-2-methylmalate dehydratase large subunit: leuC; 3-isopropylmalate/(R)-2-methylmalate dehydratase small subunit: leuD.
4. D-erythro-3-Methylmalate <=> 2-Oxobutanoate. 2-Oxobutanoate + CO2 + NADH + H+ <=> D-erythro-3-Methylmalate + NAD+ (R00994, EC 1.1.1.85). Catalysed by 3-isopropylmalate dehydrogenase: Dfulv_07340.

Further reactions
Pyruvate => (S)-2-Acetolactate. (S)-2-Acetolactate + CO2 <=> 2 Pyruvate (R00226, EC 2.2.1.6). Catalysed by acetolactate synthase I/II/III large subunit: Dfulv_07315; acetolactate synthase I/III small subunit: ilvN (Dfulv_07320).
L-threo-3-Methylaspartate <=> L-Glutamate (R00262, EC 5.4.99.1). Catalysed by methylaspartate mutase sigma subunit: Dfulv_32640; methylaspartate mutase epsilon subunit: Dfulv_32635.
Itaconate <=> Itaconyl-CoA. ATP + Itaconate + CoA <=> ADP + Orthophosphate + Itaconyl-CoA (R02404, EC 6.2.1.5). Catalysed by succinyl-CoA synthetase alpha subunit: sucD (Dfulv_43915); succinyl-CoA synthetase beta subunit: sucC (Dfulv_43920).
(3S)-Citramalyl-CoA <=> Pyruvate. (3S)-Citramalyl-CoA <=> Acetyl-CoA + Pyruvate (R00237, EC 4.1.3.25). Catalysed by (S)-citramalyl-CoA lyase: Dfulv_32610.
(3S)-Citramalyl-CoA <=> Itaconyl-CoA. (3S)-Citramalyl-CoA <=> Itaconyl-CoA + H2O (R02491, EC 4.2.1.56). Catalysed by itaconyl-CoA hydratase: Dfulv_32600, Dfulv_34310.
